# Ghitm
Organism: Rattus norvegicus (translated from human by orthology)
Identifier: Q5XIA8
Protein name: Growth hormone-inducible transmembrane protein

Regulation collected from pathway and interaction resources:
- Binding partners, no direction known: Sarm1 [HINT, InnateDB; PMID 21903422, 33961781]